Fatty acid elongation (odd-chain) in Homo sapiens
Subsystem of ecHumanGEM_batch (ecModels, model), a genome-scale metabolic model of Homo sapiens. It holds 52 reactions and 15 genes.

- H+ + heptadecanoyl-CoA + malonyl-CoA -> pmet_HMR_2259 in the cytosol. (arm), encoded by ELOVL5 or ELOVL1 or ELOVL4 or ELOVL3 or ELOVL7 or ELOVL6 or ELOVL2.
- 0.00010288 prot_Q9NYP7 + pmet_HMR_2259 -> 3-oxononadecanoyl-CoA + CO2 + CoA in the cytosol. (No1), encoded by ELOVL5.
- 3-oxononadecanoyl-CoA + H+ + NADPH + 4.7893e-05 prot_Q53GQ0 -> 3-hydroxynonadecanoyl-CoA + NADP+ in the cytosol. (No1), encoded by HSD17B12.
- 3-hydroxynonadecanoyl-CoA -> pmet_HMR_2261 in the cytosol. (arm), encoded by HACD3 or HIGD2A or HACD1 or HACD4 or HACD2.
- 6.6138e-11 prot_Q9P035 + pmet_HMR_2261 -> (2E)-nonadecenoyl-CoA + H2O in the cytosol. (No1), encoded by HACD3.
- (2E)-nonadecenoyl-CoA + H+ + NADPH -> pmet_HMR_2262 in the cytosol. (arm), encoded by TECR or TECRL.
- 0.0016244 prot_Q9NZ01 + pmet_HMR_2262 -> NADP+ + nonadecanoyl-CoA in the cytosol. (No1), encoded by TECR.
- H+ + malonyl-CoA + nonadecanoyl-CoA -> pmet_HMR_2263 in the cytosol. (arm), encoded by ELOVL5 or ELOVL1 or ELOVL4 or ELOVL3 or ELOVL7 or ELOVL6 or ELOVL2.
- 0.00010288 prot_Q9NYP7 + pmet_HMR_2263 -> 3-oxoheneicosanoyl-CoA + CO2 + CoA in the cytosol. (No1), encoded by ELOVL5.
- 3-oxoheneicosanoyl-CoA + H+ + NADPH + 4.7893e-05 prot_Q53GQ0 -> 3-hydroxyheneicosanoyl-CoA + NADP+ in the cytosol. (No1), encoded by HSD17B12.
- 3-hydroxyheneicosanoyl-CoA -> pmet_HMR_2265 in the cytosol. (arm), encoded by HACD3 or HIGD2A or HACD1 or HACD4 or HACD2.
- 6.6138e-11 prot_Q9P035 + pmet_HMR_2265 -> (2E)-heneicosenoyl-CoA + H2O in the cytosol. (No1), encoded by HACD3.
- (2E)-heneicosenoyl-CoA + H+ + NADPH -> pmet_HMR_2266 in the cytosol. (arm), encoded by TECR or TECRL.
- 0.0016244 prot_Q9NZ01 + pmet_HMR_2266 -> heneicosanoyl-CoA + NADP+ in the cytosol. (No1), encoded by TECR.
- H+ + heneicosanoyl-CoA + malonyl-CoA -> pmet_HMR_2267 in the cytosol. (arm), encoded by ELOVL5 or ELOVL1 or ELOVL4 or ELOVL3 or ELOVL7 or ELOVL6 or ELOVL2.
- 0.00010288 prot_Q9NYP7 + pmet_HMR_2267 -> 3-oxotricosanoyl-CoA + CO2 + CoA in the cytosol. (No1), encoded by ELOVL5.
- 3-oxotricosanoyl-CoA + H+ + NADPH + 4.7893e-05 prot_Q53GQ0 -> 3-hydroxytricosanoyl-CoA + NADP+ in the cytosol. (No1), encoded by HSD17B12.
- 3-hydroxytricosanoyl-CoA -> pmet_HMR_2269 in the cytosol. (arm), encoded by HACD3 or HIGD2A or HACD1 or HACD4 or HACD2.
- 6.6138e-11 prot_Q9P035 + pmet_HMR_2269 -> (2E)-tricosenoyl-CoA + H2O in the cytosol. (No1), encoded by HACD3.
- (2E)-tricosenoyl-CoA + H+ + NADPH + 0.0016244 prot_Q9NZ01 -> NADP+ + tricosanoyl-CoA in the cytosol. (No1), encoded by TECR.
- 6.6138e-11 prot_Q9BW72 + pmet_HMR_2269 -> (2E)-tricosenoyl-CoA + H2O in the cytosol. (No2), encoded by HIGD2A.
- 6.6138e-11 prot_B0YJ81 + pmet_HMR_2269 -> (2E)-tricosenoyl-CoA + H2O in the cytosol. (No3), encoded by HACD1.
- 6.6138e-11 prot_Q5VWC8 + pmet_HMR_2269 -> (2E)-tricosenoyl-CoA + H2O in the cytosol. (No4), encoded by HACD4.
- 6.6138e-11 prot_Q6Y1H2 + pmet_HMR_2269 -> (2E)-tricosenoyl-CoA + H2O in the cytosol. (No5), encoded by HACD2.
- 0.00010288 prot_Q9BW60 + pmet_HMR_2267 -> 3-oxotricosanoyl-CoA + CO2 + CoA in the cytosol. (No2), encoded by ELOVL1.
- 0.00010288 prot_Q9GZR5 + pmet_HMR_2267 -> 3-oxotricosanoyl-CoA + CO2 + CoA in the cytosol. (No3), encoded by ELOVL4.
- 0.00010288 prot_Q9HB03 + pmet_HMR_2267 -> 3-oxotricosanoyl-CoA + CO2 + CoA in the cytosol. (No4), encoded by ELOVL3.
- 0.00010288 prot_A1L3X0 + pmet_HMR_2267 -> 3-oxotricosanoyl-CoA + CO2 + CoA in the cytosol. (No5), encoded by ELOVL7.
- 0.00010288 prot_Q9H5J4 + pmet_HMR_2267 -> 3-oxotricosanoyl-CoA + CO2 + CoA in the cytosol. (No6), encoded by ELOVL6.
- 0.00010288 prot_Q9NXB9 + pmet_HMR_2267 -> 3-oxotricosanoyl-CoA + CO2 + CoA in the cytosol. (No7), encoded by ELOVL2.
- 0.0016244 prot_Q5HYJ1 + pmet_HMR_2266 -> heneicosanoyl-CoA + NADP+ in the cytosol. (No2), encoded by TECRL.
- 6.6138e-11 prot_Q9BW72 + pmet_HMR_2265 -> (2E)-heneicosenoyl-CoA + H2O in the cytosol. (No2), encoded by HIGD2A.
- 6.6138e-11 prot_B0YJ81 + pmet_HMR_2265 -> (2E)-heneicosenoyl-CoA + H2O in the cytosol. (No3), encoded by HACD1.
- 6.6138e-11 prot_Q5VWC8 + pmet_HMR_2265 -> (2E)-heneicosenoyl-CoA + H2O in the cytosol. (No4), encoded by HACD4.
- 6.6138e-11 prot_Q6Y1H2 + pmet_HMR_2265 -> (2E)-heneicosenoyl-CoA + H2O in the cytosol. (No5), encoded by HACD2.
- 0.00010288 prot_Q9BW60 + pmet_HMR_2263 -> 3-oxoheneicosanoyl-CoA + CO2 + CoA in the cytosol. (No2), encoded by ELOVL1.
- 0.00010288 prot_Q9GZR5 + pmet_HMR_2263 -> 3-oxoheneicosanoyl-CoA + CO2 + CoA in the cytosol. (No3), encoded by ELOVL4.
- 0.00010288 prot_Q9HB03 + pmet_HMR_2263 -> 3-oxoheneicosanoyl-CoA + CO2 + CoA in the cytosol. (No4), encoded by ELOVL3.
- 0.00010288 prot_A1L3X0 + pmet_HMR_2263 -> 3-oxoheneicosanoyl-CoA + CO2 + CoA in the cytosol. (No5), encoded by ELOVL7.
- 0.00010288 prot_Q9H5J4 + pmet_HMR_2263 -> 3-oxoheneicosanoyl-CoA + CO2 + CoA in the cytosol. (No6), encoded by ELOVL6.
- 0.00010288 prot_Q9NXB9 + pmet_HMR_2263 -> 3-oxoheneicosanoyl-CoA + CO2 + CoA in the cytosol. (No7), encoded by ELOVL2.
- 0.0016244 prot_Q5HYJ1 + pmet_HMR_2262 -> NADP+ + nonadecanoyl-CoA in the cytosol. (No2), encoded by TECRL.
- 6.6138e-11 prot_Q9BW72 + pmet_HMR_2261 -> (2E)-nonadecenoyl-CoA + H2O in the cytosol. (No2), encoded by HIGD2A.
- 6.6138e-11 prot_B0YJ81 + pmet_HMR_2261 -> (2E)-nonadecenoyl-CoA + H2O in the cytosol. (No3), encoded by HACD1.
- 6.6138e-11 prot_Q5VWC8 + pmet_HMR_2261 -> (2E)-nonadecenoyl-CoA + H2O in the cytosol. (No4), encoded by HACD4.
- 6.6138e-11 prot_Q6Y1H2 + pmet_HMR_2261 -> (2E)-nonadecenoyl-CoA + H2O in the cytosol. (No5), encoded by HACD2.
- 0.00010288 prot_Q9BW60 + pmet_HMR_2259 -> 3-oxononadecanoyl-CoA + CO2 + CoA in the cytosol. (No2), encoded by ELOVL1.
- 0.00010288 prot_Q9GZR5 + pmet_HMR_2259 -> 3-oxononadecanoyl-CoA + CO2 + CoA in the cytosol. (No3), encoded by ELOVL4.
- 0.00010288 prot_Q9HB03 + pmet_HMR_2259 -> 3-oxononadecanoyl-CoA + CO2 + CoA in the cytosol. (No4), encoded by ELOVL3.
- 0.00010288 prot_A1L3X0 + pmet_HMR_2259 -> 3-oxononadecanoyl-CoA + CO2 + CoA in the cytosol. (No5), encoded by ELOVL7.
- 0.00010288 prot_Q9H5J4 + pmet_HMR_2259 -> 3-oxononadecanoyl-CoA + CO2 + CoA in the cytosol. (No6), encoded by ELOVL6.
- 0.00010288 prot_Q9NXB9 + pmet_HMR_2259 -> 3-oxononadecanoyl-CoA + CO2 + CoA in the cytosol. (No7), encoded by ELOVL2.

Genes: ELOVL5, ELOVL1, ELOVL4, ELOVL3, ELOVL7, ELOVL6, ELOVL2, HSD17B12, HACD3, HIGD2A, HACD1, HACD4, HACD2, TECR, TECRL